Organism: Bos taurus

Ligands in cell-cell communication lists:
TNFSF11: listed by ConnectomeDB2025; inferred from the human pair; PMID 11581298, 9367155

Receptor: TNFRSF11A